L-leucine biosynthesis in Leifsonia soli

Class: Amino-acid biosynthesis. Proteins placed by automatic annotation (unreviewed entries).

Sub-pathway: L-leucine from 3-methyl-2-oxobutanoate
Step 1 of 4: 2-isopropylmalate synthase (EC 2.3.3.13). Genes: leuA (BJ963_000966, A0A852SX41)
  3-methyl-2-oxobutanoate + acetyl-CoA + H2O = (2S)-2-isopropylmalate + CoA + H(+) [RHEA:21524]
Step 2 of 4: 3-isopropylmalate dehydratase (EC 4.2.1.33). Genes: leuD (BJ963_000692, A0A852SWU1), leuC (BJ963_000691, A0A852SWW6)
  (2R,3S)-3-isopropylmalate = (2S)-2-isopropylmalate [RHEA:32287]
Step 3 of 4: 3-isopropylmalate dehydrogenase (EC 1.1.1.85). Genes: leuB (BJ963_000637, A0A852SVK9)
  (2R,3S)-3-isopropylmalate + NAD(+) = 4-methyl-2-oxopentanoate + CO2 + NADH [RHEA:32271]
Step 4 of 4: branched-chain-amino-acid transaminase (EC 2.6.1.42). Genes: BJ963_000638 (A0A852SVS8)
  L-leucine + 2-oxoglutarate = 4-methyl-2-oxopentanoate + L-glutamate [RHEA:18321]
  L-valine + 2-oxoglutarate = 3-methyl-2-oxobutanoate + L-glutamate [RHEA:24813]
  L-isoleucine + 2-oxoglutarate = (S)-3-methyl-2-oxopentanoate + L-glutamate [RHEA:24801]
